Target: Tbx15
Organism: Rattus norvegicus (translated from human by orthology)
Identifier: D3ZJ07

Regulation collected from pathway and interaction resources:
A0A0G2JSI8 regulates transcription of Tbx15 [HTRIdb; PMID 20610535]